Organism: Gordonia KTR9, genome GCF_000143885.2 (Actinomycetota); 20 of 21 orthologous groups of one pathway present.

- RpsA, Ribosomal protein S1 (COG0539): KTR9_RS15015 (WP_010842437.1, 492 aa)
- RpsB, Ribosomal protein S2 (COG0052): KTR9_RS11290 (WP_010841493.1, 273 aa)
- RpsC, Ribosomal protein S3 (COG0092): KTR9_RS19840 (WP_004020549.1, 268 aa)
- RpsD, Ribosomal protein S4 or related protein (COG0522): KTR9_RS19490 (WP_010842199.1, 201 aa)
- RpsE, Ribosomal protein S5 (COG0098): KTR9_RS19570 (WP_010842210.1, 215 aa)
- RpsF, Ribosomal protein S6 (COG0360): KTR9_RS24300 (WP_004020660.1, 93 aa)
- RpsG, Ribosomal protein S7 (COG0049): KTR9_RS20085 (WP_004020595.1, 156 aa)
- RpsH, Ribosomal protein S8 (COG0096): KTR9_RS19585 (WP_010842213.1, 132 aa)
- RpsI, Ribosomal protein S9 (COG0103): KTR9_RS09275 (WP_010841848.1, 181 aa)
- RpsJ, Ribosomal protein S10 (COG0051): KTR9_RS19875 (WP_003938093.1, 101 aa)
- RpsK, Ribosomal protein S11 (COG0100): KTR9_RS19495 (WP_004023536.1, 135 aa)
- RpsL, Ribosomal protein S12 (COG0048): KTR9_RS20090 (WP_004020596.1, 123 aa)
- RpsM, Ribosomal protein S13 (COG0099): KTR9_RS19500 (WP_004023537.1, 122 aa)
- RpsN, Ribosomal protein S14 (COG0199): KTR9_RS00895 (WP_014924804.1, 101 aa), KTR9_RS19670 (WP_005197641.1, 61 aa)
- RpsO, Ribosomal protein S15P/S13E (COG0184): KTR9_RS11550 (WP_004021887.1, 89 aa)
- RpsP, Ribosomal protein S16 (COG0228): KTR9_RS11190 (WP_010841588.1, 145 aa)
- RpsQ, Ribosomal protein S17 (COG0186): KTR9_RS19825 (WP_004020546.1, 96 aa)
- RpsR, Ribosomal protein S18 (COG0238): KTR9_RS00900 (WP_083889011.1, 87 aa), KTR9_RS24290 (WP_004020662.1, 85 aa)
- RpsS, Ribosomal protein S19 (COG0185): KTR9_RS19850 (WP_004020551.1, 93 aa)
- RpsT, Ribosomal protein S20 (COG0268): KTR9_RS17400 (WP_010841283.1, 86 aa)
Not found in this genome: RpsU (COG0828)

Pathway or system: Ribosome 30S subunit.
